EIF5A hypusination in Diplodia corticola

Class: Protein modification. Proteins placed by automatic annotation (unreviewed entries).

Member: deoxyhypusine monooxygenase (EC 1.14.99.29). Genes: LIA1 (BKCO1_2000037, A0A1J9R2I0)
  [eIF5A protein]-deoxyhypusine + AH2 + O2 = [eIF5A protein]-hypusine + A + H2O [RHEA:14101]
